Pathway: D-Amino acid metabolism - Deferribacter desulfuricans
KEGG pathway ddf00470
Organism: Deferribacter desulfuricans (Prokaryotes > Bacteria > Deferribacterota > Deferribacter)
Genes are placed on KEGG's reference pathway by orthology. The organism may not use every step.
Class: Metabolism > Metabolism of other amino acids

Reactions
L-Alanine <=> D-Alanine (R00401, EC 5.1.1.1). Catalysed by alanine racemase: alr (DEFDS_1118).
D-Alanine => D-Alanyl-D-alanine. ATP + 2 D-Alanine <=> ADP + Orthophosphate + D-Alanyl-D-alanine (R01150, EC 6.3.2.4). Catalysed by D-alanine-D-alanine ligase: ddlA (DEFDS_0598).
D-Glutamine => D-Glutamate. D-Glutamine + H2O <=> D-Glutamate + Ammonia (R01579, EC 3.5.1.2). Catalysed by phosphoribosylformylglycinamidine synthase subunit PurQ / glutaminase: purQ (DEFDS_1605).
D-Glutamate => UDP-N-acetylmuramoyl-L-alanyl-D-glutamate. ATP + UDP-N-acetylmuramoyl-L-alanine + D-Glutamate <=> ADP + Orthophosphate + UDP-N-acetylmuramoyl-L-alanyl-D-glutamate (R02783, EC 6.3.2.9). Catalysed by UDP-N-acetylmuramoylalanine--D-glutamate ligase: murD (DEFDS_0594).
L-Glutamate <=> D-Glutamate (R00260, EC 5.1.1.3). Catalysed by glutamate racemase: murI (DEFDS_1793).
L-Proline <=> D-Proline (R01255, EC 5.1.1.4). Catalysed by proline racemase: DEFDS_1631.
LL-2,6-Diaminoheptanedioate <=> meso-2,6-Diaminoheptanedioate (R02735, EC 5.1.1.7). Catalysed by diaminopimelate epimerase: dapF (DEFDS_0214).
meso-2,6-Diaminoheptanedioate => L-Lysine. meso-2,6-Diaminoheptanedioate <=> L-Lysine + CO2 (R00451, EC 4.1.1.20). Catalysed by diaminopimelate decarboxylase: DEFDS_0213.
